Enzyme classification > EC_6 ligases > EC_6.1 ligase forming carbon-oxygen bond
Phyllostachys edulis, MapMan bin assignment (PLAZA 5.0)

Identifier: 50.6.1
Parent bin: Enzyme classification > EC_6 ligases

Genes assigned to this bin (11):
PH02Gene26914 PH02Gene40328 PH02Gene36148 PH02Gene38851 PH02Gene17997 PH02Gene22280 PH02Gene50744 PH02Gene40320 PH02Gene38663 PH02Gene46217 PH02Gene40327
